Multi-process regulation > SnRK1-kinase regulatory system > SnRK1 protein kinase complex > regulatory subunit gamma
Marchantia polymorpha, MapMan bin assignment (PLAZA 5.0)

Identifier: 27.3.1.3
Parent bin: Multi-process regulation > SnRK1-kinase regulatory system > SnRK1 protein kinase complex

Genes assigned to this bin (3):
- Mapoly0027s0183
- Mapoly0118s0039
- Mapoly0009s0230
